Pathway: Pyrimidine metabolism - Schizosaccharomyces pombe (fission yeast)
KEGG pathway spo00240
Organism: Schizosaccharomyces pombe (fission yeast) (Eukaryotes > Fungi > Ascomycetes > Schizosaccharomycetes)
The steps and any description are KEGG's general ones. This genome's genes are matched to them by orthology.
Class: Metabolism > Nucleotide metabolism

De novo pyrimidine biosynthesis, glutamine (+ PRPP) => UMP (module M00051, complete in this genome):
(1) L-Glutamine => Carbamoyl phosphate. 2 ATP + L-Glutamine + HCO3- + H2O <=> 2 ADP + Orthophosphate + L-Glutamate + Carbamoyl phosphate (R00575, EC 6.3.5.5). Catalysed by carbamoyl-phosphate synthase large subunit: arg4 (2540729); carbamoyl-phosphate synthase small subunit: arg5 (2541060); carbamoyl-phosphate synthase / aspartate carbamoyltransferase: ura1 (2541544).
(2) Carbamoyl phosphate => N-Carbamoyl-L-aspartate. Carbamoyl phosphate + L-Aspartate <=> Orthophosphate + N-Carbamoyl-L-aspartate (R01397, EC 2.1.3.2). Catalysed by carbamoyl-phosphate synthase / aspartate carbamoyltransferase: ura1.
(3) N-Carbamoyl-L-aspartate <=> (S)-Dihydroorotate. (S)-Dihydroorotate + H2O <=> N-Carbamoyl-L-aspartate (R01993, EC 3.5.2.3). Catalysed by dihydroorotase: ura2 (2542745).
(4) (S)-Dihydroorotate <=> Orotate. (S)-Dihydroorotate + Quinone <=> Orotate + Hydroquinone (R01868, EC 1.3.5.2). Catalysed by dihydroorotate dehydrogenase: ura3 (2542781).
(5) Orotate + 5-Phospho-alpha-D-ribose 1-diphosphate <=> Orotidine 5'-phosphate. Orotidine 5'-phosphate + Diphosphate <=> Orotate + 5-Phospho-alpha-D-ribose 1-diphosphate (R01870, EC 2.4.2.10). Catalysed by orotate phosphoribosyltransferase: ura5 (2541166).
(6) Orotidine 5'-phosphate => UMP. Orotidine 5'-phosphate <=> UMP + CO2 (R00965, EC 4.1.1.23). Catalysed by orotidine-5'-phosphate decarboxylase: ura4 (2538768).

Pyrimidine deoxyribonucleotide biosynthesis, UDP => dTTP (module M00938, complete in this genome):
(1) UDP => dUDP. dUDP + Thioredoxin disulfide + H2O <=> Thioredoxin + UDP (R02018, EC 1.17.4.1). Catalysed by ribonucleoside-diphosphate reductase subunit M1: cdc22 (2541695); ribonucleoside-diphosphate reductase subunit M2: suc22 (2540381).
(2) dUDP <=> dUTP. ATP + dUDP <=> ADP + dUTP (R02331, EC 2.7.4.6). Catalysed by nucleoside-diphosphate kinase: ndk1 (2543111).
(3) dUTP => dUMP. dUTP + H2O <=> dUMP + Diphosphate (R02100, EC 3.6.1.23). Catalysed by dUTP diphosphatase: dut1 (2543669).
(4) dUMP => dTMP. dUMP + 5,10-Methylenetetrahydrofolate <=> Dihydrofolate + dTMP (R02101, EC 2.1.1.45). Catalysed by thymidylate synthase: hal3 (2542801).
(5) dTMP => dTDP. ATP + dTMP <=> ADP + dTDP (R02094, EC 2.7.4.9). Catalysed by dTMP kinase: tmp1 (2538707).
(6) dTDP <=> dTTP. ATP + dTDP <=> ADP + dTTP (R02093, EC 2.7.4.6). Catalysed by nucleoside-diphosphate kinase: ndk1.

Pyrimidine ribonucleotide biosynthesis, UMP => UDP/UTP,CDP/CTP (module M00052, complete in this genome):
(1) UMP <=> UDP. ATP + UMP <=> ADP + UDP (R00158, EC 2.7.4.14). Catalysed by UMP-CMP kinase: ura6 (2538942).
(2) UDP <=> UTP. ATP + UDP <=> ADP + UTP (R00156, EC 2.7.4.6). Catalysed by nucleoside-diphosphate kinase: ndk1.
(3) UTP => CTP. ATP + UTP + Ammonia <=> ADP + Orthophosphate + CTP (R00571, EC 6.3.4.2). Catalysed by CTP synthase: cts1 (2542937). Alternatively: ATP + UTP + L-Glutamine + H2O <=> ADP + Orthophosphate + CTP + L-Glutamate (R00573, EC 6.3.4.2). Catalysed by CTP synthase: cts1.
(4) CTP <=> CDP. ATP + CDP <=> ADP + CTP (R00570, EC 2.7.4.6). Catalysed by nucleoside-diphosphate kinase: ndk1.

Deoxyribonucleotide biosynthesis, ADP/GDP/CDP/UDP => dATP/dGTP/dCTP/dUTP (module M00053, complete in this genome):
(1) ADP => dADP. dADP + Thioredoxin disulfide + H2O <=> Thioredoxin + ADP (R02017, EC 1.17.4.1). Catalysed by ribonucleoside-diphosphate reductase subunit M1: cdc22; ribonucleoside-diphosphate reductase subunit M2: suc22.
(2) dADP => dATP. ATP + dADP <=> ADP + dATP (R01137, EC 2.7.4.6). Catalysed by nucleoside-diphosphate kinase: ndk1.
(3) New starting compound: GDP => dGDP. dGDP + Thioredoxin disulfide + H2O <=> GDP + Thioredoxin (R02019, EC 1.17.4.1). Catalysed by ribonucleoside-diphosphate reductase subunit M1: cdc22; ribonucleoside-diphosphate reductase subunit M2: suc22.
(4) dGDP => dGTP. ATP + dGDP <=> ADP + dGTP (R01857, EC 2.7.4.6). Catalysed by nucleoside-diphosphate kinase: ndk1.
(5) New starting compound: CDP => dCDP. dCDP + Thioredoxin disulfide + H2O <=> Thioredoxin + CDP (R02024, EC 1.17.4.1). Catalysed by ribonucleoside-diphosphate reductase subunit M1: cdc22; ribonucleoside-diphosphate reductase subunit M2: suc22.
(6) dCDP <=> dCTP. ATP + dCDP <=> ADP + dCTP (R02326, EC 2.7.4.6). Catalysed by nucleoside-diphosphate kinase: ndk1.
(7) New starting compound: UDP => dUDP. Reaction R02018 (cdc22, suc22), as in step 1 of module M00938.
(8) dUDP <=> dUTP. Reaction R02331 (ndk1), as in step 2 of module M00938.

Further reactions:
  3-Oxopropanoate => 3-Hydroxypropanoate. 3-Hydroxypropanoate + NADP+ <=> 3-Oxopropanoate + NADPH + H+ (R09289, EC 1.1.1.-). Catalysed by 3-hydroxy acid dehydrogenase / malonic semialdehyde reductase: SPOM_SPAC521.03 (2543461).
  Uracil => UMP. UMP + Diphosphate <=> Uracil + 5-Phospho-alpha-D-ribose 1-diphosphate (R00966, EC 2.4.2.9). Catalysed by uracil phosphoribosyltransferase: SPOM_SPAC1B3.01C (2542512), urg2 (2543260), uck2 (2542614).
  Uridine => UMP. ATP + Uridine <=> ADP + UMP (R00964, EC 2.7.1.48). Catalysed by uridine kinase: urk1 (2538946).
  Uracil <=> Pseudouridine 5'-phosphate. Uracil + D-Ribose 5-phosphate <=> Pseudouridine 5'-phosphate + H2O (R01055, EC 4.2.1.70). Catalysed by pseudouridylate synthase / pseudouridine kinase: SPOM_SPBC1861.05 (2539763).
  Uridine => UMP. UTP + Uridine <=> UDP + UMP (R00967). Catalysed by uridine kinase: urk1.
  Uridine => UMP. GTP + Uridine <=> GDP + UMP (R00968, EC 2.7.1.48). Catalysed by uridine kinase: urk1.
  Uridine => UMP. ITP + Uridine <=> IDP + UMP (R00970). Catalysed by uridine kinase: urk1.
  Uridine => UMP. dGTP + Uridine <=> dGDP + UMP (R01880). Catalysed by uridine kinase: urk1.
  Uridine => UMP. dTTP + Uridine <=> dTDP + UMP (R02097). Catalysed by uridine kinase: urk1.
  Uridine => UMP. dCTP + Uridine <=> dCDP + UMP (R02327). Catalysed by uridine kinase: urk1.
  Uridine => UMP. dUTP + Uridine <=> dUDP + UMP (R02332). Catalysed by uridine kinase: urk1.
  UDP => UMP. UDP + H2O <=> UMP + Orthophosphate (R00155, EC 3.6.1.5). Catalysed by Golgi apyrase: ynd1 (2538741).
  dUMP => dUDP. ATP + dUMP <=> ADP + dUDP (R02098, EC 2.7.4.9). Catalysed by dTMP kinase: tmp1.
  dUMP => Deoxyuridine. dUMP + H2O <=> Deoxyuridine + Orthophosphate (R02102, EC 3.1.3.89). Catalysed by 5'-deoxynucleotidase: hdd1 (2539410).
  dTMP => Thymidine. dTMP + H2O <=> Thymidine + Orthophosphate (R01569, EC 3.1.3.89). Catalysed by 5'-deoxynucleotidase: hdd1.
  dTDP => dTMP. dTDP + H2O <=> dTMP + Orthophosphate (R02092, EC 3.6.1.5). Catalysed by Golgi apyrase: ynd1.
  dTTP => dTDP. dTTP + H2O <=> dTDP + Orthophosphate (R02095, EC 3.6.1.5). Catalysed by Golgi apyrase: ynd1.
  dTTP => dTMP. dTTP + H2O <=> dTMP + Diphosphate (R11323, EC 3.6.1.-). Catalysed by nucleoside triphosphate pyrophosphatase: ifs1 (2543209).
  UTP => UDP. UTP + H2O <=> UDP + Orthophosphate (R00159, EC 3.6.1.5). Catalysed by Golgi apyrase: ynd1.
  UTP => UMP. UTP + H2O <=> UMP + Diphosphate (R00662, EC 3.6.1.-). Catalysed by nucleoside triphosphate pyrophosphatase: ifs1.
  CTP => CMP. CTP + H2O <=> CMP + Diphosphate (R00515, EC 3.6.1.-). Catalysed by nucleoside triphosphate pyrophosphatase: ifs1.
  Cytidine => CMP. ATP + Cytidine <=> ADP + CMP (R00513, EC 2.7.1.48). Catalysed by uridine kinase: urk1.
  Cytidine => CMP. UTP + Cytidine <=> UDP + CMP (R00516). Catalysed by uridine kinase: urk1.
  CMP <=> CDP. ATP + CMP <=> ADP + CDP (R00512, EC 2.7.4.14). Catalysed by UMP-CMP kinase: ura6.
  CDP => CMP. CDP + H2O <=> CMP + Orthophosphate (R00514, EC 3.6.1.5). Catalysed by Golgi apyrase: ynd1.
  dCMP => dUMP. dCMP + H2O <=> dUMP + Ammonia (R01663, EC 3.5.4.12). Catalysed by dCMP deaminase: dcd1 (2540338).
  dCMP => Deoxycytidine. dCMP + H2O <=> Deoxycytidine + Orthophosphate (R01664, EC 3.1.3.89). Catalysed by 5'-deoxynucleotidase: hdd1.
  dCMP <=> dCDP. ATP + dCMP <=> ADP + dCDP (R01665, EC 2.7.4.14). Catalysed by UMP-CMP kinase: ura6.
  2'-Deoxy-5-hydroxymethylcytidine-5'-diphosphate => 2'-Deoxy-5-hydroxymethylcytidine-5'-triphosphate. 2'-Deoxy-5-hydroxymethylcytidine-5'-diphosphate + ATP <=> 2'-Deoxy-5-hydroxymethylcytidine-5'-triphosphate + ADP (R00139, EC 2.7.4.6). Catalysed by nucleoside-diphosphate kinase: ndk1.
  Deoxycytidine => Deoxyuridine. Deoxycytidine + H2O <=> Deoxyuridine + Ammonia (R02485, EC 3.5.4.5). Catalysed by cytidine deaminase: cdd1 (2541551).
  Cytidine => CMP. GTP + Cytidine <=> GDP + CMP (R00517, EC 2.7.1.48). Catalysed by uridine kinase: urk1.
  Cytidine => CMP. dATP + Cytidine <=> dADP + CMP (R01548). Catalysed by uridine kinase: urk1.
  Cytidine => Uridine. Cytidine + H2O <=> Uridine + Ammonia (R01878, EC 3.5.4.5). Catalysed by cytidine deaminase: cdd1.
  Cytidine => CMP. dGTP + Cytidine <=> dGDP + CMP (R02091). Catalysed by uridine kinase: urk1.
  Cytidine => CMP. dCTP + Cytidine <=> dCDP + CMP (R02371). Catalysed by uridine kinase: urk1.
  Cytidine => CMP. dUTP + Cytidine <=> dUDP + CMP (R02372). Catalysed by uridine kinase: urk1.
  CTP => CDP. CTP + H2O <=> CDP + Orthophosphate (R00569, EC 3.6.1.5). Catalysed by Golgi apyrase: ynd1.
  Pseudouridine => Pseudouridine 5'-phosphate. ATP + Pseudouridine <=> ADP + Pseudouridine 5'-phosphate (R03315, EC 2.7.1.83). Catalysed by pseudouridylate synthase / pseudouridine kinase: SPOM_SPBC1861.05.

Compounds on the reference map, across all species:
UDP; DNA; RNA; CMP; CTP; L-Glutamine; UTP; Urea; beta-Alanine; UMP; Uracil; CDP; 5-Phospho-alpha-D-ribose 1-diphosphate; Carbamoyl phosphate; Thymine; Thymidine; 3-Oxopropanoate; dCMP; Orotate; Uridine; (S)-Dihydroorotate; dTDP; dTMP; dUMP; Cytosine; Malonate; 5,6-Dihydrouracil; N-Carbamoyl-L-aspartate; dCTP; dTTP; dUTP; Cytidine; Deoxyuridine; 2-Deoxy-D-ribose 1-phosphate; dCDP; Barbiturate; Deoxycytidine; 3',5'-Cyclic CMP; 3-Hydroxypropanoate; Orotidine 5'-phosphate; Pseudouridine 5'-phosphate; (R)-3-Amino-2-methylpropanoate; dUDP; 3'-UMP; Carbamate; Pseudouridine; Methylmalonate; 2',3'-Cyclic CMP; 2',3'-Cyclic UMP; 5-Methylcytosine; 3-Ureidopropionate; 5-Hydroxymethyldeoxycytidylate; 5-Methylbarbiturate; 3'-CMP; P1,P4-Bis(5'-uridyl) tetraphosphate; 2'-Deoxy-5-hydroxymethylcytidine-5'-diphosphate; 2'-Deoxy-5-hydroxymethylcytidine-5'-triphosphate; 3-Oxo-3-ureidopropanoate; (Z)-3-Ureidoacrylate peracid; (Z)-3-Peroxyaminoacrylate; Aminoacrylate; Ureidoacrylate; 3-Oxo-3-ureidoisobutyrate; (R)-5,6-Dihydrothymine; (R)-3-Ureidoisobutyrate; 3',5'-Cyclic UMP

Modules complete in this genome:
  De novo pyrimidine biosynthesis, glutamine (+ PRPP) => UMP (M00051)
  Pyrimidine ribonucleotide biosynthesis, UMP => UDP/UTP,CDP/CTP (M00052)
  Deoxyribonucleotide biosynthesis, ADP/GDP/CDP/UDP => dATP/dGTP/dCTP/dUTP (M00053)
  Pyrimidine deoxyribonucleotide biosynthesis, UDP => dTTP (M00938)

Related pathways:
  Pentose phosphate pathway; Arginine biosynthesis; Alanine, aspartate and glutamate metabolism; Valine, leucine and isoleucine degradation; beta-Alanine metabolism
